Alanine, aspartate and glutamate metabolism in Yersinia intermedia
Subsystem of 631.40 (emmamglass/ProbioticsAndWomensHealth), a genome-scale metabolic model of Yersinia intermedia. It holds 24 reactions and 36 genes.
The model file names no subsystems; reactions are grouped by the subsystem or pathway that their identifiers have in BiGG, VMH, KEGG or MetaCyc, so a group may be only a fragment of its pathway.
The model names genes by KEGG entries, such as afw:Anae109_2957. These are probably homologs, not this organism's own genes.

1. Alanine--Glyoxylate Aminotransferase, EC 2.6.1.44
   L-Alanine + Glyoxalate <=> Pyruvate + Glycine  (cytosol)
   Genes: afw:Anae109_2957

2. ALT, EC 2.6.1.2
   2-Oxoglutarate + L-Alanine <=> Pyruvate + L-Glutamate  (cytosol)
   Genes: lhk:LHK_02491 or ypk:y1628

3. L-Alanine:NAD+ oxidoreductase (deaminating), EC 1.4.1.1
   H2O + NAD + L-Alanine <=> NADH + NH3 + Pyruvate + H+  (cytosol)
   Genes: bal:BACI_c46200

4. GLUDC, EC 4.1.1.15
   L-Glutamate + H+ => GABA + CO2  (cytosol)
   Genes: yin:CH53_48

5. (S)-1-Pyrroline-5-Carboxylate:Nadp+ Oxidoreductase, EC 1.5.1.12
   2 H2O + NADP + 1-Pyrroline-5-carboxylate <=> NADPH + L-Glutamate + H+  (cytosol)
   Genes: cgd:CR3_2795 or yin:CH53_3598

6. 1-Pyrroline-5-Carboxylate Dehydrogenase, EC 1.5.1.12
   2 H2O + NAD + 1-Pyrroline-5-carboxylate <=> NADH + L-Glutamate + H+  (cytosol)
   Genes: cgd:CR3_2795 or yin:CH53_3598

7. GOGAT, EC 1.4.1.13
   NADP + 2 L-Glutamate <=> NADPH + 2-Oxoglutarate + L-Glutamine + H+  (cytosol)
   Genes: yin:CH53_2268 or yin:CH53_2269 or opo:DSM2777_06585

8. 2-Oxoglutaramate amidohydrolase, EC 3.5.1.-, 3.5.1.111, 3.5.1.3
   2-Oxoglutaramate + H2O <=> NH3 + 2-Oxoglutarate  (cytosol)
   Genes: yin:CH53_2773 or hgn:E6W36_08880

9. Glutamate Dehydrogenase 2, EC 1.4.1.3, 1.4.1.4
   H2O + NADP + L-Glutamate <=> NADPH + NH3 + 2-Oxoglutarate + H+  (cytosol)
   Genes: yin:CH53_2268 or yin:CH53_2269 or yin:CH53_1608 or opo:DSM2777_06585

10. 2-oxoglutarate-glutamate aminotransferase, EC 2.6.1.1
   2-Oxoglutarate + L-Aspartate <=> L-Glutamate + Oxaloacetate  (cytosol)
   Genes: yin:CH53_133

11. Glucosamine--Fructose-6-Phosphate Aminotransferase (Isomerizing), EC 2.6.1.16
   L-Glutamine + D-fructose-6-phosphate <=> L-Glutamate + D-Glucosamine phosphate  (cytosol)
   Genes: lfu:HR49_19875 or bha:BH0268 or yin:CH53_1766

12. Glutamate-Ammonia Ligase, EC 6.3.1.2
   ATP + NH3 + L-Glutamate => ADP + Phosphate + L-Glutamine + H+  (cytosol)
   Genes: yin:CH53_1809

13. GLUN, EC 3.5.1.2, 3.5.1.38, 6.3.5.4
   H2O + L-Glutamine => NH3 + L-Glutamate  (cytosol)
   Genes: yin:CH53_1066 or haxi:HAALTHF_04080n or yin:CH53_1065 or yin:CH53_46 or hht:F506_08165 or yin:CH53_2580

14. AS, EC 6.3.5.4
   H2O + ATP + L-Aspartate + L-Glutamine => PPi + AMP + L-Glutamate + 2 H+ + L-Asparagine  (cytosol)
   Genes: yin:CH53_3092

15. ASNN, EC 3.5.1.1, 3.5.1.38
   L-Asparagine + H2O => L-Aspartate + NH3  (cytosol)
   Genes: yin:CH53_3851 or yin:CH53_158 or hht:F506_08165

16. L-ASPARTATE-OXIDASE-RXN, EC 1.4.3.16, 1.4.3.2
   H2O + O2 + L-Aspartate => NH3 + H2O2 + Oxaloacetate  (cytosol)
   Genes: yca:F0T03_05515

17. 2-Oxosuccinamate amidohydrolase, EC 3.5.1.-, 3.5.1.3
   2-Oxosuccinamate + H2O <=> NH3 + Oxaloacetate  (cytosol)
   Genes: yin:CH53_2773 or hgn:E6W36_08880

18. Aspartate Racemase, EC 5.1.1.13
   L-Aspartate <=> D-Aspartate  (cytosol)
   Genes: yin:CH53_426

19. L-Aspartate ammonia-lyase, EC 3.5.1.38, 4.3.1.1
   L-Aspartate <=> NH3 + Fumarate  (cytosol)
   Genes: yin:CH53_1367 or nev:NTE_00759

20. 2-(Nomega-L-arginino)succinate arginine-lyase (fumarate-forming), EC 4.3.2.1
   L-Argininosuccinate <=> L-Arginine + Fumarate  (cytosol)
   Genes: yin:CH53_1915

21. L-Aspartate:ammonia ligase (AMP-forming), EC 6.3.1.1, 6.3.5.4
   ATP + NH3 + L-Aspartate => PPi + AMP + 2 H+ + L-Asparagine  (cytosol)
   Genes: yin:CH53_1781

22. ARGSS, EC 6.3.4.5
   ATP + L-Aspartate + Citrulline => L-Argininosuccinate + PPi + AMP + 2 H+  (cytosol)
   Genes: yin:CH53_3397

23. Succinate-Semialdehyde Dehydrogenase (Nad(P)+), EC 1.2.1.16, 1.2.1.79
   4-Oxobutanoate + H2O + NADP <=> NADPH + Succinate + 2 H+  (cytosol)
   Genes: yfr:AW19_2806 or yin:CH53_196

24. Succinate-semialdehyde dehydrogenase, EC 1.2.1.16, 1.2.1.24
   H2O + NAD + 4-Oxobutanoate <=> NADH + Succinate + 2 H+  (cytosol)
   Genes: yfr:AW19_2806 or yin:CH53_196